A KEGG organism pathway
Organism: Vulpes lagopus (Arctic fox) (Eukaryotes > Animals > Mammals > Carnivora)
Projected from a reference pathway through KEGG orthologs, so not all of it need apply to this organism.

Interactions and regulation (reference wiring, genes placed by orthology):
  Key: -> activation, -| inhibition, => induced expression, =| repressed expression, --- binding, -+- dissociation, ..> indirect effect, -/- lost interaction, ... state change.
  ABL1/BCR -> GRB2; STAT5B/121473588 [STAT5A]
  ABL1/BCR -> the complex of CRK/CRKL + CBL; SHC1 group (SHC1, SHC2, SHC3, SHC4) (phosphorylation)
  ABL1/BCR ..> MYC
  the complex of CRK/CRKL + CBL -> PIK3CA group (PIK3CA, PIK3CB, PIK3CD, PIK3R2, PIK3R1, 121481416 [PIK3R1_2_3])
  PIK3CA group is linked to AKT2 group (AKT2, AKT3, AKT1, 121482375 [AKT]) via Phosphatidylinositol-3,4,5-trisphosphate
  AKT2 group -> CHUK/IKBKB/IKBKG; MDM2 (phosphorylation)
  AKT2 group -| BAD; CDKN1B (phosphorylation)
  BAD -| BCL2L1
  CHUK/IKBKB/IKBKG phosphorylates NFKBIA
  MDM2 -| TP53
  GRB2 -> GAB2; SOS1/SOS2
  GAB2 -> PIK3CA group; PTPN11/121499421 [PTPN11]
  SOS1/SOS2 -> HRAS/KRAS/NRAS
  HRAS/KRAS/NRAS -> BRAF/RAF1/ARAF
  BRAF/RAF1/ARAF -> MAP2K1/MAP2K2 (phosphorylation)
  MAP2K1/MAP2K2 -> MAPK1/MAPK3 (phosphorylation)
  STAT5B/121473588 [STAT5A] => BCL2L1
  NFKB1/RELA -+- NFKBIA
  121495863 [CDKN2A] -/- MDM2
  TP53 => CDKN1A
  CDKN1A -| the complex of CDK4/CDK6 + CCND1
  the complex of CDK4/CDK6 + CCND1 phosphorylates RB1
  121495863 [CDKN2A] -/- the complex of CDK4/CDK6 + CCND1
  TP53 -/- CDKN1A; GADD45G/GADD45A/GADD45B; BAX; BAK1; DDB2; POLK
  E2F1/E2F2/E2F3 -+- RB1
  TGFB1/TGFB2/TGFB3 -> the complex of TGFBR2 + TGFBR1
  the complex of TGFBR2 + TGFBR1 -> SMAD3 (phosphorylation)
  SMAD4 --- SMAD3
  MECOM -> the complex of HDAC2/HDAC1/121474770 [HDAC1_2] + CTBP2/CTBP1
  MECOM/RUNX1 -> the complex of HDAC2/HDAC1/121474770 [HDAC1_2] + CTBP2/CTBP1

Genes:
  PIK3CA (121477352): phosphatidylinositol 4,5-bisphosphate 3-kinase catalytic subunit alpha isoform [K00922; EC 2.7.1.153]
  PIK3CB (121478805): phosphatidylinositol 4,5-bisphosphate 3-kinase catalytic subunit beta isoform [K00922; EC 2.7.1.153]
  PIK3CD (121499678): phosphatidylinositol 4,5-bisphosphate 3-kinase catalytic subunit delta isoform isoform X1 [K00922; EC 2.7.1.153]
  CDK4 (121490703): cyclin-dependent kinase 4 [K02089; EC 2.7.11.22]
  CDK6 (121474633): cyclin-dependent kinase 6 [K02091; EC 2.7.11.22]
  BAD (121501608): bcl2-associated agonist of cell death [K02158]
  BAX (121484229): apoptosis regulator BAX isoform X1 [K02159]
  NFKB1 (121492781): nuclear factor NF-kappa-B p105 subunit isoform X1 [K02580]
  121481416: phosphoinositide-3-kinase regulatory subunit alpha/beta/delta [K02649]
  PIK3R2 (121494738): phosphatidylinositol 3-kinase regulatory subunit beta [K02649]
  PIK3R1 (121496480): phosphatidylinositol 3-kinase regulatory subunit alpha isoform X1 [K02649]
  HRAS (121472124): GTPase HRas isoform X1 [K02833]
  SOS1 (121491936): son of sevenless homolog 1 isoform X1 [K03099]
  SOS2 (121493142): son of sevenless homolog 2 isoform X1 [K03099]
  POLK (121489193): DNA polymerase kappa isoform X1 [K03511; EC 2.7.7.7]
  GRB2 (121473934): growth factor receptor-bound protein 2 [K04364]
  BRAF (121489076): serine/threonine-protein kinase B-raf isoform X1 [K04365; EC 2.7.11.1]
  RAF1 (121494281): RAF proto-oncogene serine/threonine-protein kinase isoform X1 [K04366; EC 2.7.11.1]
  MAP2K1 (121484067): dual specificity mitogen-activated protein kinase kinase 1 isoform X1 [K04368; EC 2.7.12.2]
  MAP2K2 (121495470): dual specificity mitogen-activated protein kinase kinase 2 [K04369; EC 2.7.12.2]
  MAPK1 (121475510): mitogen-activated protein kinase 1 [K04371; EC 2.7.11.24]
  MAPK3 (121486545): mitogen-activated protein kinase 3 [K04371; EC 2.7.11.24]
  MYC (121499098): myc proto-oncogene protein isoform X1 [K04377]
  TGFBR2 (121478523): TGF-beta receptor type-2 isoform X1 [K04388; EC 2.7.11.30]
  GADD45G (121479706): growth arrest and DNA damage-inducible protein GADD45 gamma [K04402]
  GADD45A (121486283): growth arrest and DNA damage-inducible protein GADD45 alpha [K04402]
  GADD45B (121495322): growth arrest and DNA damage-inducible protein GADD45 beta [K04402]
  CRK (121473371): adapter molecule crk isoform X1 [K04438]
  CRKL (121475542): crk-like protein [K04438]
  TP53 (121499929): cellular tumor antigen p53 [K04451]
  AKT2 (121482033): RAC-beta serine/threonine-protein kinase [K04456; EC 2.7.11.1]
  121482375: LOW QUALITY PROTEIN: RAC-gamma serine/threonine-protein kinase-like [K04456; EC 2.7.11.1]
  AKT3 (121488903): RAC-gamma serine/threonine-protein kinase isoform X1 [K04456; EC 2.7.11.1]
  AKT1 (121493415): RAC-alpha serine/threonine-protein kinase [K04456; EC 2.7.11.1]
  MECOM (121477369): histone-lysine N-methyltransferase MECOM isoform X1 [K04462; EC 2.1.1.367]
  CHUK (121484113): inhibitor of nuclear factor kappa-B kinase subunit alpha isoform X1 [K04467; EC 2.7.11.10]
  CTBP2 (121484269): C-terminal-binding protein 2 isoform X1 [K04496; EC 1.1.1.428]
  CTBP1 (121489394): C-terminal-binding protein 1 isoform X1 [K04496; EC 1.1.1.428]
  SMAD4 (121482063): mothers against decapentaplegic homolog 4 isoform X1 [K04501]
  CCND1 (121501724): G1/S-specific cyclin-D1 [K04503]
  BCL2L1 (121478042): bcl-2-like protein 1 [K04570]
  TGFBR1 (121495382): TGF-beta receptor type-1 isoform X1 [K04674; EC 2.7.11.30]
  CBL (121499521): E3 ubiquitin-protein ligase CBL isoform X1 [K04707; EC 2.3.2.27]
  NFKBIA (121493914): NF-kappa-B inhibitor alpha [K04734]
  RELA (121471268): transcription factor p65 isoform X1 [K04735]
  121474770: LOW QUALITY PROTEIN: histone deacetylase 1-like [K06067; EC 3.5.1.98]
  HDAC2 (121491330): histone deacetylase 2 [K06067; EC 3.5.1.98]
  HDAC1 (121497459): histone deacetylase 1 [K06067; EC 3.5.1.98]
  SHC1 (121485053): SHC-transforming protein 1 [K06279]
  RB1 (121476853): retinoblastoma-associated protein [K06618]
  ABL1 (121472660): tyrosine-protein kinase ABL1 isoform X1 [K06619; EC 2.7.10.2]
  E2F3 (121500795): transcription factor E2F3 [K06620]
  121495863: cyclin-dependent kinase inhibitor 2A-like isoform X1 [K06621]
  CDKN1B (121480271): cyclin-dependent kinase inhibitor 1B [K06624]
  CDKN1A (121473591): cyclin-dependent kinase inhibitor 1 [K06625]
  MDM2 (121491185): E3 ubiquitin-protein ligase Mdm2 isoform X1 [K06643; EC 2.3.2.27]
  IKBKB (121489510): inhibitor of nuclear factor kappa-B kinase subunit beta isoform X1 [K07209; EC 2.7.11.10]
  IKBKG (121482779): NF-kappa-B essential modulator isoform X1 [K07210]
  PTPN11 (121475547): tyrosine-protein phosphatase non-receptor type 11 isoform X1 [K07293; EC 3.1.3.48]
  121499421: tyrosine-protein phosphatase non-receptor type 11-like isoform X1 [K07293; EC 3.1.3.48]
  KRAS (121479900): GTPase KRas isoform X1 [K07827]
  NRAS (121491321): GTPase NRas [K07828]
  GAB2 (121476389): GRB2-associated-binding protein 2 [K08091]
  RUNX1 (121479549): runt-related transcription factor 1 [K08367]
  ARAF (121483180): serine/threonine-protein kinase A-Raf isoform X1 [K08845; EC 2.7.11.1]
  BCR (121475390): breakpoint cluster region protein [K08878; EC 2.7.11.1]
  E2F2 (121496531): transcription factor E2F2 isoform X1 [K09389]
  DDB2 (121472218): DNA damage-binding protein 2 isoform X1 [K10140]
  121473588: signal transducer and activator of transcription 5A [K11223]
  STAT5B (121472926): signal transducer and activator of transcription 5B isoform X1 [K11224]
  TGFB1 (121485274): transforming growth factor beta-1 proprotein isoform X1 [K13375]
  TGFB2 (121471376): transforming growth factor beta-2 proprotein isoform X1 [K13376]
  TGFB3 (121493196): transforming growth factor beta-3 proprotein [K13377]
  BAK1 (121497413): bcl-2 homologous antagonist/killer isoform X1 [K14021]
  SHC2 (121494261): SHC-transforming protein 2 isoform X1 [K17447]
  SHC3 (121485154): SHC-transforming protein 3 [K17448]
  SHC4 (121485135): SHC-transforming protein 4 [K17449]
  E2F1 (121478071): transcription factor E2F1 [K17454]
  SMAD3 (121482745): mothers against decapentaplegic homolog 3 isoform X1 [K23605]

This pathway is Chronic myeloid leukemia - Vulpes lagopus (Arctic fox).
KEGG pathway vlg05220
Class: Human Diseases > Cancer: specific types
